Pentose and glucuronate interconversion in Limnobaculum parvum

Class: Carbohydrate metabolism. Proteins placed by automatic annotation (unreviewed entries).

Member: mannonate dehydratase (EC 4.2.1.8). Genes: uxuA (HYN51_12430, A0A2Y9U0N5)
  D-mannonate = 2-dehydro-3-deoxy-D-gluconate + H2O [RHEA:20097]
Member: glucuronate isomerase (EC 5.3.1.12). Genes: uxaC (HYN51_12460, A0A2Y9U2R1)
  aldehydo-D-galacturonate = keto-D-tagaturonate [RHEA:27702]
  D-glucuronate = D-fructuronate [RHEA:13049]
